# RNA biosynthesis > RNA polymerase III-dependent transcription > TFIIIc transcription factor complex > component TFC2/YY1

Organism: Cucumis sativus
Source: MapMan bin assignment (MapMan store resource 536)

Genes assigned to this bin (1):
- csav3_5g029920

Identifier: 15.4.4.2
Parent bin: RNA biosynthesis > RNA polymerase III-dependent transcription > TFIIIc transcription factor complex
